# Lrrn3
Organism: Mus musculus (translated from human by orthology)
Identifier: Q8CBC6
Protein name: Leucine-rich repeat neuronal protein 3

Regulation collected from pathway and interaction resources:
Kitlg (Kit ligand) acts on Lrrn3 [Cellinker; PMID 32589946]
Ntm (Neurotrimin) acts on Lrrn3 [Cellinker; PMID 32589946]
Foxp3 (Forkhead box protein P3) regulates transcription of Lrrn3 [HTRIdb; PMID 20554955]
Mycn (N-myc proto-oncogene protein) represses transcription of Lrrn3 [ExTRI, NTNU.Curated, TRRUST, DoRothEA confidence D; PMID 21908575]
Pias2 (E3 SUMO-protein ligase PIAS2) represses transcription of Lrrn3 [TRRUST; PMID 21908575]
Zbtb17 (Zinc finger and BTB domain-containing protein 17) induces transcription of Lrrn3 [ExTRI, NTNU.Curated; PMID 21908575]